Cct5
Organism: Rattus norvegicus (translated from human by orthology)
Evidence: text mining, prediction, high-throughput screens or automatic expansion of pathway diagrams; not curated as such by hand
Identifier: Q68FQ0
Protein name: T-complex protein 1 subunit epsilon

Text-mined or predicted regulation:
Transcription factors without a cited paper, each regulates transcription of Cct5: A0A8I5ZY95 [RegNetwork, TRED, DoRothEA confidence D]; A0A8I6ASJ8, A6HJD2, Kat2a, Mxi1, Nrf1, Taf1 [ENCODE-proximal]; A6JMJ5, Smad5, Srebf1 [ReMap, DoRothEA confidence D]; Ets1 [JASPAR, PAZAR, DoRothEA confidence C]; Fos, Foxa1, Gata2, Gata3, Mitf, Tfap2c, Zfp263 [PAZAR, DoRothEA confidence D]; Spi1 [ENCODE-proximal, PAZAR, DoRothEA confidence D]